L-threonine biosynthesis in Blastococcus mobilis

Class: Amino-acid biosynthesis. Proteins placed by automatic annotation (unreviewed entries).

Sub-pathway: L-threonine from L-aspartate
Step 1 of 5: aspartate kinase (EC 2.7.2.4). Genes: SAMN06272737_10540 (A0A238VV01)
  L-aspartate + ATP = 4-phospho-L-aspartate + ADP [RHEA:23776]
Step 2 of 5: aspartate-semialdehyde dehydrogenase (EC 1.2.1.11). Genes: asd (SAMN06272737_10541, A0A238VUQ7)
  L-aspartate 4-semialdehyde + phosphate + NADP(+) = 4-phospho-L-aspartate + NADPH + H(+) [RHEA:24284]
Step 3 of 5: homoserine dehydrogenase (EC 1.1.1.3). Genes: SAMN06272737_107161 (A0A238WEA1)
  L-homoserine + NAD(+) = L-aspartate 4-semialdehyde + NADH + H(+) [RHEA:15757]
  L-homoserine + NADP(+) = L-aspartate 4-semialdehyde + NADPH + H(+) [RHEA:15761]
Step 4 of 5: homoserine kinase (EC 2.7.1.39). Genes: thrB (SAMN06272737_107159, A0A238WEM7)
  L-homoserine + ATP = O-phospho-L-homoserine + ADP + H(+) [RHEA:13985]
Step 5 of 5: threonine synthase (EC 4.2.3.1). Genes: SAMN06272737_107160 (A0A238WEP0)
  O-phospho-L-homoserine + H2O = L-threonine + phosphate [RHEA:10840]
